Path2Models BMID000000141043: Terpenoid backbone biosynthesis
Organism: Pantoea vagans (strain C9-1)
16 reactions and 12 genes.
The model assigns no subsystems; reactions are grouped by the KEGG pathway of their KEGG reaction, so a group may be only a fragment of its pathway. Arrows are two-way because the pipeline did not curate directions.

1. 1-Deoxy-D-xylulose-5-phosphate pyruvate-lyase (carboxylating), EC 2.2.1.7
   H(+) + pyruvate + D-glyceraldehyde 3-phosphate ⇌ CO(2) + 1-deoxy-D-xylulose 5-phosphate(2-)  (intracellular)
   Genes: Pvag_0359
   KEGG R05636

2. 1-Deoxy-D-xylulose-5-phosphate isomeroreductase, EC 1.1.1.267
   H(+) + NADPH + 1-deoxy-D-xylulose 5-phosphate(2-) ⇌ 2-C-methyl-D-erythritol 4-phosphate(2-) + NADP(+)  (intracellular)
   Genes: Pvag_0206
   KEGG R05688

3. CTP: 2-C-Methyl-D-erythritol 4-phosphate cytidylyltransferase, EC 2.7.7.60
   H(+) + diphosphate(3-) + 4-CDP-2-C-methyl-D-erythritol(2-) ⇌ H(+) + 2-C-methyl-D-erythritol 4-phosphate(2-) + CTP(3-)  (intracellular)
   Genes: Pvag_2444
   KEGG R05633

4. dimethyallyl diphosphate:NADP+ oxidoreductase, EC 1.17.1.2
   Dimethylallyl diphosphate + H2O + NADP(+) ⇌ H(+) + NADPH + 1-hydroxy-2-methyl-2-(E)-butenyl 4-diphosphate  (intracellular)
   Genes: Pvag_0080
   KEGG R07219

5. (E)-4-hydroxy-3-methylbut-2-en-1-yl-diphosphate:oxidized ferredoxin oxidoreductase (hydrating), EC 1.17.7.1
   H(+) + 2-C-methyl-D-erythritol 2,4-cyclic diphosphate(2-) + 2 reduced ferredoxin ⇌ 2 oxidized ferredoxin + H2O + 1-hydroxy-2-methyl-2-(E)-butenyl 4-diphosphate  (intracellular)
   Genes: Pvag_2279
   KEGG R08689

6. R08210, EC 1.17.1.2
   Dimethylallyl diphosphate + H2O + NAD(+) ⇌ H(+) + NADH(2-) + 1-hydroxy-2-methyl-2-(E)-butenyl 4-diphosphate  (intracellular)
   Genes: Pvag_0080
   KEGG R08210

7. isopentenyl-diphosphate:NAD(P)+ oxidoreductase, EC 1.17.1.2
   H2O + NADP(+) + Isopentenyl diphosphate ⇌ H(+) + NADPH + 1-hydroxy-2-methyl-2-(E)-butenyl 4-diphosphate  (intracellular)
   Genes: Pvag_0080
   KEGG R05884

8. isopentenyl-diphosphate:NAD+ oxidoreductase, EC 1.17.1.2
   H2O + NAD(+) + Isopentenyl diphosphate ⇌ H(+) + NADH(2-) + 1-hydroxy-2-methyl-2-(E)-butenyl 4-diphosphate  (intracellular)
   Genes: Pvag_0080
   KEGG R08209

9. ATP:4-(Cytidine 5'-diphospho)-2-C-methyl-D-erythritol 2-phosphotransferase, EC 2.7.1.148
   H(+) + 4-CDP-2-C-methyl-D-erythritol 2-phosphate + ADP ⇌ 4-CDP-2-C-methyl-D-erythritol(2-) + ATP  (intracellular)
   Genes: Pvag_1071
   KEGG R05634

10. 2-Phospho-4-(cytidine 5'-diphospho)-2-C-methyl-D-erythritol CMP-lyase (cyclizing), EC 4.6.1.12
   4-CDP-2-C-methyl-D-erythritol 2-phosphate ⇌ 2-C-methyl-D-erythritol 2,4-cyclic diphosphate(2-) + CMP  (intracellular)
   Genes: Pvag_2443
   KEGG R05637

11. Isopentenyl-diphosphate delta3-delta2-isomerase, EC 5.3.3.2
   Dimethylallyl diphosphate ⇌ Isopentenyl diphosphate  (intracellular)
   Genes: Pvag_0631
   KEGG R01123

12. GPPSYN-RXN, EC 2.5.1.1, 2.5.1.10, 2.5.1.29
   Dimethylallyl diphosphate + Isopentenyl diphosphate ⇌ Geranyl diphosphate + diphosphate(3-)  (intracellular)
   Genes: Pvag_0360 or Pvag_pPag30175
   KEGG R01658

13. Geranyl-diphosphate:isopentenyl-diphosphate geranyltrans-transferase, EC 2.5.1.1, 2.5.1.10, 2.5.1.29
   Geranyl diphosphate + Isopentenyl diphosphate ⇌ diphosphate(3-) + Farnesyl diphosphate  (intracellular)
   Genes: Pvag_0360 or Pvag_pPag30175
   KEGG R02003

14. (2E,6E)-farnesyl-diphosphate:isopentenyl-diphosphate cistransferase (adding 8 isopentenyl units), EC 2.5.1.31
   Farnesyl diphosphate + 8 Isopentenyl diphosphate ⇌ 8 diphosphate(3-) + Undecaprenyl diphosphate  (intracellular)
   Genes: Pvag_0207
   KEGG R06447

15. trans,trans-Farnesyl-diphosphate:isopentenyl-diphosphate farnesyltranstransferase, EC 2.5.1.29
   Farnesyl diphosphate + Isopentenyl diphosphate ⇌ diphosphate(3-) + Geranylgeranyl diphosphate  (intracellular)
   Genes: Pvag_pPag30175
   KEGG R02061

16. (2E,6E)-farnesyl-diphosphate:isopentenyl-diphosphate farnesyltranstransferase (adding 5 isopentenyl units), EC 2.5.1.90
   Farnesyl diphosphate + 5 Isopentenyl diphosphate ⇌ 5 diphosphate(3-) + all-trans-Octaprenyl diphosphate  (intracellular)
   Genes: Pvag_3649
   KEGG R09248